Galactose metabolism in Lacrimispora xylanisolvens

Class: Carbohydrate metabolism. Proteins placed by automatic annotation (unreviewed entries).

Member: UDP-glucose--hexose-1-phosphate uridylyltransferase (EC 2.7.7.12). Genes: galT (BXY41_107139, A0A2S6HRF4)
  alpha-D-galactose 1-phosphate + UDP-alpha-D-glucose = alpha-D-glucose 1-phosphate + UDP-alpha-D-galactose [RHEA:13989]
Member: UDP-glucose 4-epimerase (EC 5.1.3.2). Genes: BXY41_106118 (A0A2S6HS60), BXY41_103217 (A0A2S6HVS9)
  UDP-alpha-D-glucose = UDP-alpha-D-galactose [RHEA:22168]
